EMBL GEMs Dictyoglomus thermophilum H 6 12 H 6 12 ATCC 35947: Transport
Organism: Dictyoglomus thermophilum H 6 12 H 6 12 ATCC 35947
71 reactions and 68 genes.
The model file names no subsystems; reactions are grouped by the subsystem or pathway that their identifiers have in BiGG, VMH, KEGG or MetaCyc, so a group may be only a fragment of its pathway.

reaction | equation | compartment | EC | gene rule | PMID
2  hydroxymethyl phenol transport inout via proton symport | H+ [extracellular space] + 2 Hydroxymethyl phenol [extracellular space] ⇌ H+ [cytosol] + 2 Hydroxymethyl phenol [cytosol] | several | - | - | -
L arabinitol transport via passive diffusion | L Arabinitol [extracellular space] ⇌ L Arabinitol [cytosol] | several | - | - | -
N-Acetyl-D-glucosamine transport via PEP:Pyr PTS | Phosphoenolpyruvate [cytosol] + N-Acetyl-D-glucosamine [extracellular space] → N-Acetyl-D-glucosamine 6-phosphate [cytosol] + Pyruvate [cytosol] | several | - | - | -
L-alanine transport via ABC system | ATP [cytosol] + H2O [cytosol] + L-Alanine [extracellular space] → ADP [cytosol] + L-Alanine [cytosol] + H+ [cytosol] + Phosphate [cytosol] | several | - | WP_012547107.1 and WP_012547564.1 and WP_012547712.1 and WP_012547828.1 and WP_012548462.1 | -
Arbutin transport via PEPPyr PTS | Phosphoenolpyruvate [cytosol] + Arbutin [extracellular space] → Arbutin 6-phosphate [cytosol] + Pyruvate [cytosol] | several | - | - | -
R R  butanediol transport | R R 2 3 Butanediol [cytosol] ⇌ R R 2 3 Butanediol [extracellular space] | several | - | - | -
Calcium efflux  via ABC system | ATP [cytosol] + Calcium [cytosol] + H2O [cytosol] → ADP [cytosol] + H+ [cytosol] + Phosphate [cytosol] + Calcium [extracellular space] | several | 3.6.3, 3.6.3.8 | WP_012548724.1 | -
Cellobiose transport via ATP transporter | ATP [cytosol] + H2O [cytosol] + Cellobiose [extracellular space] → ADP [cytosol] + H+ [cytosol] + Phosphate [cytosol] + Cellobiose [cytosol] | several | - | WP_012547103.1 and WP_012547263.1 and WP_012547387.1 and WP_012547951.1 and WP_012548219.1 | -
Chloride transport via proton antiport (2:1) (periplasm) | H+ [cytosol] + 2 Chloride [extracellular space] ⇌ 2 Chloride [cytosol] + H+ [extracellular space] | several | - | - | -
Cobalt transport via ABC system | ATP [cytosol] + H2O [cytosol] + Co2+ [extracellular space] → ADP [cytosol] + Co2+ [cytosol] + H+ [cytosol] + Phosphate [cytosol] | several | - | WP_012547110.1 and WP_012547706.1 and WP_012547960.1 | -
COAt | Coenzyme A [extracellular space] ⇌ Coenzyme A [cytosol] | several | - | - | -
Cys Gly transport in via symport | Cys-Gly [extracellular space] + H+ [extracellular space] → Cys-Gly [cytosol] + H+ [cytosol] | several | - | - | -
Dodecanoate transport via proton symport | Dodecanoate (n-C12:0) [periplasm] + H+ [periplasm] → Dodecanoate (n-C12:0) [cytosol] + H+ [cytosol] | several | - | - | -
Iron (II) transport via ABC system | ATP [cytosol] + H2O [cytosol] + Fe2+ [extracellular space] → ADP [cytosol] + Fe2+ [cytosol] + H+ [cytosol] + Phosphate [cytosol] | several | - | WP_012548142.1 or WP_012548294.1 or WP_012548499.1 | -
Iron (III) transport via ABC system | ATP [cytosol] + H2O [cytosol] + Fe3+ [extracellular space] → ADP [cytosol] + Fe3+ [cytosol] + H+ [cytosol] + Phosphate [cytosol] | several | 3.6.3.30 | WP_012546943.1 and WP_012547137.1 and WP_012548504.1 | -
D-fructose transport via PEP:Pyr PTS | Phosphoenolpyruvate [cytosol] + D-Fructose [extracellular space] → D-Fructose 1-phosphate [cytosol] + Pyruvate [cytosol] | several | - | - | -
D-galactose transport via ABC system | ATP [cytosol] + H2O [cytosol] + D-Galactose [extracellular space] → ADP [cytosol] + D-Galactose [cytosol] + H+ [cytosol] + Phosphate [cytosol] | several | 3.6.3.17 | WP_012547440.1 and WP_012548325.1 and WP_041723199.1 | -
Galactomannan transport via ABC system | ATP [cytosol] + H2O [cytosol] + Galactomannan(n=4 repeat units mannose, alpha-1,4 man) [extracellular space] → ADP [cytosol] + H+ [cytosol] + Phosphate [cytosol] + Galactomannan(n=4 repeat units mannose, alpha-1,4 man) [cytosol] | several | - | WP_012547081.1 and WP_012547580.1 and WP_012547948.1 and WP_012548135.1 and WP_012548362.1 | -
Galactomannan transport via ABC system | ATP [cytosol] + H2O [cytosol] + Galactomannan(n=6 repeat units mannose, alpha-1,4 man) [extracellular space] → ADP [cytosol] + H+ [cytosol] + Phosphate [cytosol] + Galactomannan(n=6 repeat units mannose, alpha-1,4 man) [cytosol] | several | - | WP_012547081.1 and WP_012547580.1 and WP_012547948.1 and WP_012548135.1 and WP_012548362.1 | -
Galactitol transport via PEP:Pyr PTS | Phosphoenolpyruvate [cytosol] + Galactitol [extracellular space] → Galactitol 1-phosphate [cytosol] + Pyruvate [cytosol] | several | - | - | -
D-glucose transport via ABC system | ATP [cytosol] + H2O [cytosol] + D-Glucose [extracellular space] → ADP [cytosol] + D-Glucose [cytosol] + H+ [cytosol] + Phosphate [cytosol] | several | 3.6.3.17 | WP_012547440.1 and WP_012548325.1 and WP_041723199.1 | -
Glucomannan transport via ABC system | ATP [cytosol] + H2O [cytosol] + Glucomannan (n=4 repeat units, glc beta-1,4 man) [extracellular space] → ADP [cytosol] + H+ [cytosol] + Phosphate [cytosol] + Glucomannan (n=4 repeat units, glc beta-1,4 man) [cytosol] | several | - | WP_012547081.1 and WP_012547580.1 and WP_012547948.1 and WP_012548135.1 and WP_012548362.1 | -
Glucomannan transport via ABC system | ATP [cytosol] + H2O [cytosol] + Glucomannan (n=6 repeat units, glc beta-1,4 man) [extracellular space] → ADP [cytosol] + H+ [cytosol] + Phosphate [cytosol] + Glucomannan (n=6 repeat units, glc beta-1,4 man) [cytosol] | several | - | WP_012547081.1 and WP_012547580.1 and WP_012547948.1 and WP_012548135.1 and WP_012548362.1 | -
D-glucuronate transport via proton symport, reversible | D-Glucuronate [extracellular space] + H+ [extracellular space] ⇌ D-Glucuronate [cytosol] + H+ [cytosol] | several | - | - | -
L-glutamate transport via ABC system | ATP [cytosol] + H2O [cytosol] + L-Glutamate [extracellular space] → ADP [cytosol] + L-Glutamate [cytosol] + H+ [cytosol] + Phosphate [cytosol] | several | 3.6.3.21 | WP_012547464.1 and WP_012547857.1 | -
Glucan transport via ATP transporter | ATP [cytosol] + H2O [cytosol] + Beta-1,3/1,4-glucan (Barley, n=6, Glc beta1->3,4 Glc) [extracellular space] → ADP [cytosol] + H+ [cytosol] + Phosphate [cytosol] + Beta-1,3/1,4-glucan (Barley, n=6, Glc beta1->3,4 Glc) [cytosol] | several | - | - | -
Glucan transport via ATP transporter | ATP [cytosol] + H2O [cytosol] + Beta-1,3/1,4-glucan (Barley, n=4, Glc beta1->3,4 Glc) [extracellular space] → ADP [cytosol] + H+ [cytosol] + Phosphate [cytosol] + Beta-1,3/1,4-glucan (Barley, n=4, Glc beta1->3,4 Glc) [cytosol] | several | - | - | -
Sn-Glycerol 3-phosphate transport via ABC system | ATP [cytosol] + H2O [cytosol] + Glycerol 3-phosphate [extracellular space] → ADP [cytosol] + Glycerol 3-phosphate [cytosol] + H+ [cytosol] + Phosphate [cytosol] | several | 3.6.3.20 | WP_012547405.1 and WP_012547652.1 and WP_081428023.1 | -
Glycogen transport in | Glycogen [extracellular space] → Glycogen [cytosol] | several | - | - | -
Bicarbonate transport via ABC | ATP [cytosol] + H2O [cytosol] + Bicarbonate [extracellular space] → ADP [cytosol] + H+ [cytosol] + Bicarbonate [cytosol] + Phosphate [cytosol] | several | - | WP_012547118.1 and WP_012547619.1 and WP_012547841.1 | -
Hexadecanoate transport via proton symport | H+ [periplasm] + Hexadecanoate (n-C16:0) [periplasm] → H+ [cytosol] + Hexadecanoate (n-C16:0) [cytosol] | several | - | WP_012547509.1 | -
Hydroquinone transport inout via proton symport | H+ [extracellular space] + Hydroquinone [extracellular space] ⇌ H+ [cytosol] + Hydroquinone [cytosol] | several | - | - | -
Isocitrate transport in via Mg complex | H+ [extracellular space] + Magnesium [extracellular space] + Isocitrate [extracellular space] → H+ [cytosol] + Isocitrate [cytosol] + Magnesium [cytosol] | several | - | - | -
Indoleacetaldehyde transport  extracellular | Indole 3 acetaldehyde [cytosol] ⇌ Indole 3 acetaldehyde [extracellular space] | several | - | - | -
L-isoleucine transport via ABC system | ATP [cytosol] + H2O [cytosol] + L-Isoleucine [extracellular space] → ADP [cytosol] + H+ [cytosol] + L-Isoleucine [cytosol] + Phosphate [cytosol] | several | - | WP_012547107.1 and WP_012547564.1 and WP_012547712.1 and WP_012547828.1 and WP_012548462.1 | -
Lactose transport via ABC system (import) | ATP [cytosol] + H2O [cytosol] + Lactose [extracellular space] → ADP [cytosol] + H+ [cytosol] + Lactose [cytosol] + Phosphate [cytosol] | several | - | WP_012547272.1 and WP_012547847.1 and WP_012548107.1 | -
L-leucine transport via ABC system | ATP [cytosol] + H2O [cytosol] + L-Leucine [extracellular space] → ADP [cytosol] + H+ [cytosol] + L-Leucine [cytosol] + Phosphate [cytosol] | several | - | WP_012547107.1 and WP_012547564.1 and WP_012547712.1 and WP_012547828.1 and WP_012548462.1 | -
Laminoribiose transport via ABC-transporter | ATP [cytosol] + H2O [cytosol] + Laminaribiose [extracellular space] → ADP [cytosol] + H+ [cytosol] + Phosphate [cytosol] + Laminaribiose [cytosol] | several | - | (WP_012547440.1 and WP_012548325.1 and WP_041723199.1) or (WP_012547103.1 and WP_012547263.1 and WP_012547387.1 and WP_012547951.1 and WP_012548219.1) | -
Maltose transport via ABC system | ATP [cytosol] + H2O [cytosol] + Maltose [extracellular space] → ADP [cytosol] + H+ [cytosol] + Maltose [cytosol] + Phosphate [cytosol] | several | 3.6.3.19 | WP_012547440.1 and WP_012548325.1 and WP_041723199.1 | -
MALTHPabc | ATP [cytosol] + H2O [cytosol] + Maltoheptaose [extracellular space] → ADP [cytosol] + H+ [cytosol] + Maltoheptaose [cytosol] + Phosphate [cytosol] | several | - | - | -
Maltotriose transport via ABC system | ATP [cytosol] + H2O [cytosol] + Maltotriose [extracellular space] → ADP [cytosol] + H+ [cytosol] + Maltotriose [cytosol] + Phosphate [cytosol] | several | 3.6.3 | WP_012547440.1 and WP_012548325.1 and WP_041723199.1 | -
MAN1P transport inout via proton symport | H+ [extracellular space] + D-Mannose 1-phosphate [extracellular space] ⇌ H+ [cytosol] + D-Mannose 1-phosphate [cytosol] | several | - | - | -
Mannotetraose transport via ABC transporter | ATP [cytosol] + H2O [cytosol] + Mannotetraose [extracellular space] → ADP [cytosol] + H+ [cytosol] + Phosphate [cytosol] + Mannotetraose [cytosol] | several | - | - | -
Melibiose transport via ABC system (import) | ATP [cytosol] + H2O [cytosol] + Melibiose [extracellular space] → ADP [cytosol] + H+ [cytosol] + Melibiose [cytosol] + Phosphate [cytosol] | several | - | WP_012547440.1 and WP_012548325.1 and WP_041723199.1 | -
L-methionine transport via ABC system | ATP [cytosol] + H2O [cytosol] + L-Methionine [extracellular space] → ADP [cytosol] + H+ [cytosol] + L-Methionine [cytosol] + Phosphate [cytosol] | several | - | - | -
Manganese transport via ABC system | ATP [cytosol] + H2O [cytosol] + Mn2+ [extracellular space] → ADP [cytosol] + H+ [cytosol] + Mn2+ [cytosol] + Phosphate [cytosol] | several | 3.6.3.35 | WP_012547232.1 and WP_012548200.1 and WP_012548459.1 | -
Manganese transport in via proton symport | H+ [extracellular space] + Mn2+ [extracellular space] → H+ [cytosol] + Mn2+ [cytosol] | several | - | WP_012547528.1 | -
Ammonia ireversible transport (periplasm) | H+ [periplasm] + Ammonium [periplasm] → H+ [cytosol] + Ammonium [cytosol] | several | - | WP_041723142.1 | -
O-antigen unit (O5) translocase | H+ [periplasm] + Undecaprenyl diphosphate galactose-rhamnose-mannose-abequose-acetyl [cytosol] → H+ [cytosol] + Undecaprenyl diphosphate galactose-rhamnose-mannose-abequose-acetyl [periplasm] | several | - | - | -
O-antigen unit (O5) translocase | Undecaprenyl diphosphate galactose-rhamnose-mannose-abequose-acetyl [periplasm] → Undecaprenyl diphosphate galactose-rhamnose-mannose-abequose-acetyl [extracellular space] | several | - | - | -
Octadecanoate transport via proton symport | H+ [periplasm] + Octadecanoate (n-C18:0) [periplasm] → H+ [cytosol] + Octadecanoate (n-C18:0) [cytosol] | several | - | - | -
Octadecenoate transport via proton symport | H+ [periplasm] + Octadecenoate (n-C18:1) [periplasm] → H+ [cytosol] + Octadecenoate (n-C18:1) [cytosol] | several | - | - | -
Phosphate transport in/out via three Na+ symporter | 3 Sodium [extracellular space] + Phosphate [extracellular space] → 3 Sodium [cytosol] + Phosphate [cytosol] | several | - | WP_012548478.1 | -
Inorganic diphosphatase (sodium translocation) | H2O [cytosol] + Sodium [cytosol] + Diphosphate [cytosol] → H+ [cytosol] + 2 Phosphate [cytosol] + Sodium [extracellular space] | several | - | WP_012548610.1 | -
Riboflavin transport in via proton symport | H+ [extracellular space] + Riboflavin [extracellular space] → H+ [cytosol] + Riboflavin [cytosol] | several | - | - | -
L-rhamnose transport (ATP-dependent) | ATP [cytosol] + H2O [cytosol] + L-Rhamnose [extracellular space] → ADP [cytosol] + H+ [cytosol] + Phosphate [cytosol] + L-Rhamnose [cytosol] | several | - | WP_012547258.1 and WP_012547721.1 and WP_012547824.1 and WP_012548454.1 and WP_012548553.1 | -
Ferredoxin:NAD oxidoreductase ( 2 protons traslocation) | 3 H+ [cytosol] + Nicotinamide adenine dinucleotide [cytosol] + Ferredoxin (reduced form 4:2) [cytosol] → Nicotinamide adenine dinucleotide - reduced [cytosol] + 2 H+ [extracellular space] + Ferredoxin (oxidized form 4:2) [cytosol] | several | - | WP_012547295.1 and WP_012547502.1 and WP_012547868.1 and WP_012548186.1 and WP_012548371.1 and WP_012548759.1 | -
Salicin transport via PEP:Pyr PTS | Phosphoenolpyruvate [cytosol] + Salicin [extracellular space] → Pyruvate [cytosol] + Salicin 6-phosphate [cytosol] | several | - | - | -
Sulfur diffusion | Sulfur [extracellular space] ⇌ Sulfur [cytosol] | several | - | none (spontaneous) | -
Sucrose transport via PEP:Pyr PTS | Phosphoenolpyruvate [cytosol] + Sucrose [extracellular space] → Pyruvate [cytosol] + Sucrose 6-phosphate [cytosol] | several | - | - | -
Sulfoacetate transport via ABC system | ATP [cytosol] + H2O [cytosol] + Sulfoacetate [extracellular space] → ADP [cytosol] + H+ [cytosol] + Phosphate [cytosol] + Sulfoacetate [cytosol] | several | - | - | -
Tetradecanoate transport via proton symport | H+ [periplasm] + Tetradecanoate (n-C14:0) [periplasm] → H+ [cytosol] + Tetradecanoate (n-C14:0) [cytosol] | several | - | - | -
L-valine transport via ABC system | ATP [cytosol] + H2O [cytosol] + L-Valine [extracellular space] → ADP [cytosol] + H+ [cytosol] + Phosphate [cytosol] + L-Valine [cytosol] | several | - | WP_012547107.1 and WP_012547564.1 and WP_012547712.1 and WP_012547828.1 and WP_012548462.1 | -
Xylotriose ABC transport | ATP [cytosol] + H2O [cytosol] + Xylotriose [extracellular space] → ADP [cytosol] + H+ [cytosol] + Phosphate [cytosol] + Xylotriose [cytosol] | several | - | WP_012546909.1 and WP_012547778.1 and WP_012547887.1 and WP_012548038.1 and WP_012548108.1 | -
D-xylose transport via ABC system | ATP [cytosol] + H2O [cytosol] + D-Xylose [extracellular space] → ADP [cytosol] + H+ [cytosol] + Phosphate [cytosol] + D-Xylose [cytosol] | several | - | (WP_012547127.1 and WP_012547171.1 and WP_012548190.1) or (WP_012546909.1 and WP_012547778.1 and WP_012547887.1 and WP_012548038.1 and WP_012548108.1) | -
Oligo-xylan ABC transport | ATP [cytosol] + H2O [cytosol] + Xylan (4 backbone units, 1 glcur side chain) [extracellular space] → ADP [cytosol] + H+ [cytosol] + Phosphate [cytosol] + Xylan (4 backbone units, 1 glcur side chain) [cytosol] | several | - | WP_012546909.1 and WP_012547778.1 and WP_012547887.1 and WP_012548038.1 and WP_012548108.1 | -
Xylobiose ABC transport | ATP [cytosol] + H2O [cytosol] + Xylobiose [extracellular space] → ADP [cytosol] + H+ [cytosol] + Phosphate [cytosol] + Xylobiose [cytosol] | several | - | WP_012546909.1 and WP_012547778.1 and WP_012547887.1 and WP_012548038.1 and WP_012548108.1 | -
Copper transport via ABC system | ATP [cytosol] + H2O [cytosol] + Cu2+ [extracellular space] → ADP [cytosol] + Cu2+ [cytosol] + H+ [cytosol] + Phosphate [cytosol] | several | 3.6.3.4 | - | -
Copper export via ATPase | ATP [cytosol] + Cu2+ [cytosol] + H2O [cytosol] → ADP [cytosol] + H+ [cytosol] + Phosphate [cytosol] + Cu2+ [extracellular space] | several | 3.6.3.4 | WP_012547220.1 | -
Zinc transport out via antiport | Zinc [cytosol] + H+ [extracellular space] + Potassium [extracellular space] → H+ [cytosol] + Potassium [cytosol] + Zinc [extracellular space] | several | - | WP_012547565.1 | -
Zinc transport via ABC system | ATP [cytosol] + H2O [cytosol] + Zinc [extracellular space] → ADP [cytosol] + H+ [cytosol] + Phosphate [cytosol] + Zinc [cytosol] | several | 3.6.3.5 | WP_012547232.1 and WP_012548200.1 and WP_012548459.1 | -